Organism: Cyclonatronum proteinivorum. Proteins placed by automatic annotation (unreviewed entries).

Sub-pathway: malonyl-CoA from acetyl-CoA
Step 1 of 1: biotin carboxylase (EC 6.3.4.14). Genes: CYPRO_1170 (A0A345UIY2)
  N(6)-biotinyl-L-lysyl-[protein] + hydrogencarbonate + ATP = N(6)-carboxybiotinyl-L-lysyl-[protein] + ADP + phosphate + H(+) [RHEA:13501]
Step 1 of 1: acetyl-CoA carboxytransferase (EC 2.1.3.15). Genes: accA (CYPRO_1522, A0A345UJX1), accD (CYPRO_1619, A0A345UK68)
  N(6)-carboxybiotinyl-L-lysyl-[protein] + acetyl-CoA = N(6)-biotinyl-L-lysyl-[protein] + malonyl-CoA [RHEA:54728]

Not placed at a step:
Other members. Genes: CYPRO_2097 (A0A345ULJ4)

Pathway: malonyl-CoA biosynthesis (lipid metabolism) in Cyclonatronum proteinivorum.
